MapMan bin: RNA processing > RNA modification > N6-threonylcarbamoylation > KEOPS/EKC threonylcarbamoyl-AMP synthase complex
Species: Magnolia biondii
Database: MapMan bin assignment (PLAZA 5.0)
Identifier: 16.5.2.2
Parent bin: RNA processing > RNA modification > N6-threonylcarbamoylation
Child terms with annotated genes: RNA processing > RNA modification > N6-threonylcarbamoylation > KEOPS/EKC threonylcarbamoyl-AMP synthase complex > component KAE1 (1); RNA processing > RNA modification > N6-threonylcarbamoylation > KEOPS/EKC threonylcarbamoyl-AMP synthase complex > component BUD32 (2); RNA processing > RNA modification > N6-threonylcarbamoylation > KEOPS/EKC threonylcarbamoyl-AMP synthase complex > component CGI121 (1); RNA processing > RNA modification > N6-threonylcarbamoylation > KEOPS/EKC threonylcarbamoyl-AMP synthase complex > component PCC1 (1)

RNA processing > RNA modification > N6-threonylcarbamoylation > KEOPS/EKC threonylcarbamoyl-AMP synthase complex > component KAE1 (1):
MBI01_g10303_MAGBIO

RNA processing > RNA modification > N6-threonylcarbamoylation > KEOPS/EKC threonylcarbamoyl-AMP synthase complex > component BUD32 (2):
- MBI02_g08255_MAGBIO
- MBI15_g39353_MAGBIO

RNA processing > RNA modification > N6-threonylcarbamoylation > KEOPS/EKC threonylcarbamoyl-AMP synthase complex > component CGI121 (1):
MBI02_g02992_MAGBIO

RNA processing > RNA modification > N6-threonylcarbamoylation > KEOPS/EKC threonylcarbamoyl-AMP synthase complex > component PCC1 (1):
- MBI07_g24774_MAGBIO
